# RNA processing > RNA 5'-end capping > CBP80-CBP20 mRNA Cap-Binding complex (CBC) > component CBP20

Organism: Solanum lycopersicum
Source: MapMan bin assignment (PLAZA 5.0)

Genes assigned to this bin (1):
- Solyc02g062620.3

Identifier: 16.1.3.2
Parent bin: RNA processing > RNA 5'-end capping > CBP80-CBP20 mRNA Cap-Binding complex (CBC)
